Organism: Tarenaya hassleriana
Source: MapMan bin assignment (PLAZA 5.0)

Genes assigned to this bin (2):
- THA.LOC104816164
- THA.LOC104823323

MapMan bin: Multi-process regulation > TOR (Target Of Rapamycin) signalling > TOR kinase substrates > TOR-dependent ribosomal protein S6 kinase (S6K)
Identifier: 27.10.2.1
Parent bin: Multi-process regulation > TOR (Target Of Rapamycin) signalling > TOR kinase substrates
